Organism: Mesorhizobium loti. Proteins placed by automatic annotation (unreviewed entries).

Member: gamma-glutamyltransferase (EC 2.3.2.2); glutathione gamma-glutamate hydrolase (EC 3.4.19.13). Genes: C8D77_105290 (A0A8E2WDE9)
  an N-terminal (5-L-glutamyl)-[peptide] + an alpha-amino acid = 5-L-glutamyl amino acid + an N-terminal L-alpha-aminoacyl-[peptide] [RHEA:23904]
  an S-substituted glutathione + H2O = an S-substituted L-cysteinylglycine + L-glutamate [RHEA:59468]
  glutathione + H2O = L-cysteinylglycine + L-glutamate [RHEA:28807]
Member: glutathione gamma-glutamate hydrolase (EC 3.4.19.13); gamma-glutamyltransferase (EC 2.3.2.2). Genes: C8D77_104502 (A0A8E2WC55)
  an S-substituted glutathione + H2O = an S-substituted L-cysteinylglycine + L-glutamate [RHEA:59468]
  glutathione + H2O = L-cysteinylglycine + L-glutamate [RHEA:28807]
  an N-terminal (5-L-glutamyl)-[peptide] + an alpha-amino acid = 5-L-glutamyl amino acid + an N-terminal L-alpha-aminoacyl-[peptide] [RHEA:23904]

Pathway: glutathione metabolism (sulfur metabolism) in Mesorhizobium loti.
